CDP-diacylglycerol biosynthesis in Pseudomonas laurylsulfatiphila

Class: Phospholipid metabolism. Proteins placed by automatic annotation (unreviewed entries).

Sub-pathway: CDP-diacylglycerol from sn-glycerol 3-phosphate
Step 1 of 3: glycerol-3-phosphate 1-O-acyltransferase (EC 2.3.1.15). Genes: plsB (CD175_23435, A0A2S6FGL5)
  sn-glycerol 3-phosphate + an acyl-CoA = a 1-acyl-sn-glycero-3-phosphate + CoA [RHEA:15325]
Step 2 of 3: 1-acylglycerol-3-phosphate O-acyltransferase (EC 2.3.1.51). Genes: CD175_16715 (A0A2S6FKC7)
  a 1-acyl-sn-glycero-3-phosphate + an acyl-CoA = a 1,2-diacyl-sn-glycero-3-phosphate + CoA [RHEA:19709]
Step 3 of 3: phosphatidate cytidylyltransferase (EC 2.7.7.41). Genes: CD175_23320 (A0A2S6FGL4)
  a 1,2-diacyl-sn-glycero-3-phosphate + CTP + H(+) = a CDP-1,2-diacyl-sn-glycerol + diphosphate [RHEA:16229]
